EMBL GEMs Labrenzia alba CECT 5095: Exchange and demand reactions
Organism: Labrenzia alba CECT 5095
174 reactions.

Boundary reactions, extracellular space, both ways: D-Glucose; H2O; H+; 2-Phosphoglycolate; D-Glycerate 2-phosphate; L-Leucine; 3'-AMP; 3'-cmp; 3'-GMP; 3 Hydroxyphenylacetic acid; 3-Methylbutanoic acid; 3-Phospho-D-glycerate; 3'-UMP; 4-Hydroxybenzaldehyde; 4-Hydroxybenzoate; L-Alanine; 4-Hydroxy-L-threonine; Chloride; 5-Methylthio-D-ribose; Dextrin; Acetaldehyde; Acetate; Choline; N-Acetylneuraminate; Cis-Aconitate; Phosphate; Ammonium; Agmatine; D-Alanine; L-Glutamine; Glycine; L-Serine; L-Threonine; L-Arginine; Cys-Gly; Maltose; N-Acetyl-D-glucosamine(anhydrous)N-Acetylmuramic acid; D Arabinose; Fe3+; L-Lysine; Ornithine; L-Aspartate; Potassium; L-Proline; Cellobiose; Methanol; R R 2 3 Butanediol; Butanesulfonate; Butanesulfonate; Butyrate (n-C4:0); Benzaldehyde; Benzoate; Calcium; Choline sulfate; Citrate; Magnesium; Mn2+; Co2+; Zinc; Succinate; Formate; Oxalate; CO2; Cu2+; Cu+; O2; L-Glutamate; Diacetyl; Decanoate (n-C10:0); Dodecanoate (n-C12:0); Dihydroxyacetone; Deoxyribose; 1-deoxy-D-xylulose; D-Galacturonate; Hexadecanoate (n-C16:0); Hexadecenoate (n-C16:1); Octadecanoate (n-C18:0); Octadecenoate (n-C18:1); Tetradecanoate (n-C14:0); Ethanolamine; Ethanesulfonate; Ethanesulfonate; Ethanol; H2; Fe2+; Enterochelin; Fe-enterobactin; Formamide; D-Fructose; Fumarate; Sn-Glycero-3-phosphocholine; Sn-Glycero-3-phospho-1-inositol; Glycerophosphoserine; D-Galactose; D-Galactonate; D-Galactarate; Reduced glutathione; D-Glucarate; D-Glucuronate; Glycerol 3-phosphate; D-Glyceraldehyde; Glycine betaine; Glycerol 2-phosphate; Glycerol; Guanine; Hydrogen sulfide; 3-hydroxycinnamic acid; Hexanesulfonate; L-Histidine; 4-Hydroxyphenylacetate; 3-(3-hydroxy-phenyl)propionate; Hypoxanthine; Taurine; Isobutyrate; Isocitrate; L-Isoleucine; Myo-Inositol; Isethionic acid; Isethionate; KDO(2)-lipid IV(A); Lactose; D-Malate; Maltoheptaose; L-Methionine; Molybdate; Methanesulfonate; Nitrous oxide; NMN; Nitrite; N Ribosylnicotinamide C11H15N2O5; Nitrate; Nitric oxide; Oxaloacetate; Undecaprenyl diphosphate galactose-rhamnose-mannose-abequose-acetyl; Octanoate (n-C8:0); Phenylacetic acid; Phthiocerol dimycocerosate A (Mtb); Propionate (n-C3:0); Phenylpropanoate; L-Prolinylglycine; Putrescine; Pyruvate; Sulfate; L-Valine; Raffinose; Ribitol; Spermidine; Urea; D-Ribose; L-Rhamnose.
Boundary reactions, extracellular space, both ways: Salmochelin-S4-Fe-III; Salmochelin-S4; D-Sorbitol; Sulfite; Sulfoacetate; Sulfoacetate; D-tartrate; L-tartrate; Tetrathionate; Thiamin; Trimethylamine; Trimethylamine N-oxide; Toluene; Trehalose; Thiosulfate; Tetradecenoate (n-C14:1); Xanthine; D-Xylose.
Boundary reactions, cytosol, leaves the system: 2-Octaprenyl-6-hydroxyphenol; 5'-deoxyribose; Aminoacetaldehyde; Bis-molybdopterin guanine dinucleotide; Heme O; Siroheme.